One subsystem of ecModel (Yeast-Species-GEMs, ec_Kluyveromyces_marxianus_GEM), a genome-scale metabolic model of Kluyveromyces marxianus: 3 reactions and 3 genes.

reaction | equation | compartment | EC | gene rule | PMID
beta-1,4 mannosyltransferase | GDP-alpha-D-mannose + N,N'-diacetylchitobiosyldiphosphodolichol → beta-D-mannosyldiacetylchitobiosyldiphosphodolichol + GDP | cytoplasm | 2.4.1.142 | ALG1 | -
dolichol kinase | CTP + dolichol → CDP + dolichyl phosphate + H+ | cytoplasm | 2.7.1.108 | SEC59 | -
dolichyl-phosphate D-mannosyltransferase (No1) | dolichyl phosphate [cytoplasm] + GDP-alpha-D-mannose [cytoplasm] + 3.9179e-06 prot_W0TAQ9 [cytoplasm] → dolichyl D-mannosyl phosphate [endoplasmic reticulum] + GDP [cytoplasm] | several | - | DPM1 | -

Genes: ALG1, SEC59, DPM1

Subsystem: N-Glycan biosynthesis